Transport in Bipolaris sorokiniana (part 1 of 2)
Subsystem of Bipolaris_sorokiniana_carvefungi (JorgeAEP/JorgeEspejel_MasterThesis), a genome-scale metabolic model of Bipolaris sorokiniana. It holds 457 reactions and 6 genes.
The model file names no subsystems; reactions are grouped by the subsystem or pathway that their identifiers have in BiGG, VMH, KEGG or MetaCyc, so a group may be only a fragment of its pathway.

1. sn-glycerol 3-phosphate:ubiquinone oxidoreductase (1.1.5.3) (UF00301_CM)
   sn-glycerol 3-phosphate(2-) [cytosol] + ubiquinone-6 [mitochondrion] => glycerone phosphate [cytosol] + ubiquinol-6 [mitochondrion]
   Genes: XP_007704315.1

2. NADH:ubiquinone oxidoreductase (1.6.5.2|1.6.5.9|1.6.5.11 ) (UF00799_CM)
   ubiquinone-6 [mitochondrion] + NADH(2-) [cytosol] + H+ [cytosol] => NAD(1-) [cytosol] + ubiquinol-6 [mitochondrion]
   Genes: XP_007698366.1 or XP_007701342.1

3. deoxyhypusine synthase, cytosolic/mitochondrial (UF01162_CM), EC 2.5.1.46
   spermidine(3+) [cytosol] + H2O [cytosol] + ubiquinone-6 [mitochondrion] => 4-ammoniobutanal [cytosol] + trimethylenediaminium(2+) [cytosol] + ubiquinol-6 [mitochondrion]
   Genes: XP_007697304.1

4. 4-ammoniobutanal export (UF03136_TCE)
   4-ammoniobutanal [cytosol] <=> 4-ammoniobutanal [extracellular]

5. ATP maintenance (3.6.1.5|3.6.3.6) (UF01847_CE), EC 3.6.3.17
   ATP(4-) [cytosol] + H2O [cytosol] => ADP(3-) [cytosol] + H+ [extracellular] + phosphate [cytosol]
   Genes: XP_007695051.1

6. L-cysteate(1-) export (UF03349_TCE)
   ATP(4-) [cytosol] + H2O [cytosol] + L-cysteate(1-) [extracellular] <=> ADP(3-) [cytosol] + H+ [cytosol] + L-cysteate(1-) [cytosol] + phosphate [cytosol]

7. hydrogenphosphate export_1_0_0_1_0_1_0_0_1_0_1_0_0_1_0_1_0_0_1_0_1_0_0_1_0 (UF03457_TCE)
   ATP(4-) [cytosol] + H2O [cytosol] + sphinganine(1+) [cytosol] <=> ADP(3-) [cytosol] + H+ [cytosol] + phosphate [cytosol] + sphinganine(1+) [extracellular]

8. hydrogenphosphate export (UF03458_TCE)
   ATP(4-) [cytosol] + H2O [cytosol] + sphingosine(1+) [cytosol] <=> ADP(3-) [cytosol] + H+ [cytosol] + phosphate [cytosol] + sphingosine(1+) [extracellular]

9. artificial (UF02410_CM)
   0.026 cardiolipin 1 g (monounsaturated) [mitochondrion] + 0.0145 phosphatidate 1 g (monounsaturated) [cytosol] + 0.3946 Phosphocholine 1 g (monounsaturated) [cytosol] + 0.3372 phosphatidylethanolamine 1 g (monounsaturated) [cytosol] + 0.0425 phosphoserine 1 g (monounsaturated) [cytosol] + 0.1853 1-phosphatidyl-1D-myo-inositol 1 gram (monounsaturated) [cytosol] => phospholipid 1 g [cytosol]

10. ash 1 g export (UF02549_TCE)
   ash 1 g [extracellular] => ash 1 g [cytosol]

11. butanoate transport (UF02912_TCM)
   butyrate [cytosol] <=> butyrate [mitochondrion]

12. butanoate transport (UF02912_TCX)
   butyrate [cytosol] <=> butyrate [peroxisome]

13. hexanoate transport (UF02918_TCX)
   hexanoate [cytosol] <=> hexanoate [peroxisome]

14. (3Z)-octenoate transport (UF02933_TCM)
   (3Z)-octenoate [cytosol] <=> (3Z)-octenoate [mitochondrion]

15. (3Z)-octenoate transport (UF02933_TCX)
   (3Z)-octenoate [cytosol] <=> (3Z)-octenoate [peroxisome]

16. L-carnitine/O-acetyl-L-carnitine transport (UF02936_TMX)
   O-acetyl-L-carnitine [peroxisome] + L-carnitine [mitochondrion] <=> O-acetyl-L-carnitine [mitochondrion] + L-carnitine [peroxisome]

17. L-carnitine/O-acetyl-L-carnitine transport (UF02936_TCM)
   O-acetyl-L-carnitine [cytosol] + L-carnitine [mitochondrion] <=> O-acetyl-L-carnitine [mitochondrion] + L-carnitine [cytosol]

18. L-carnitine/O-acetyl-L-carnitine transport (UF02936_TCX)
   O-acetyl-L-carnitine [peroxisome] + L-carnitine [cytosol] <=> O-acetyl-L-carnitine [cytosol] + L-carnitine [peroxisome]

19. L-carnitine transport (UF03230_TCX)
   L-carnitine [cytosol] <=> L-carnitine [peroxisome]

20. L-carnitine/O-propanoylcarnitine transport (UF03434_TCM)
   L-carnitine [mitochondrion] + O-propanoylcarnitine [cytosol] <=> L-carnitine [cytosol] + O-propanoylcarnitine [mitochondrion]

21. hydrogencarbonate transport (UF02956_TCN)
   hydrogencarbonate [nucleus] <=> hydrogencarbonate [cytosol]

22. decanoate transport (UF02976_TCX)
   decanoate [cytosol] <=> decanoate [peroxisome]

23. dodecanoate transport (UF02977_TCX)
   dodecanoate [cytosol] <=> dodecanoate [peroxisome]

24. (9Z.12Z.15Z)-alpha-linolenoyl-CoA export (UF02986_TCE)
   (9Z,12Z,15Z)-alpha-linolenate [cytosol] <=> (9Z,12Z,15Z)-alpha-linolenate [extracellular]

25. hexacosanoyl-CoA transport (UF02989_TCR)
   hexacosanoyl-CoA [cytosol] <=> hexacosanoyl-CoA [endoplasmic reticulum]

26. stearoyl-CoA(4-) transport (UF02991_TCR)
   stearoyl-CoA(4-) [cytosol] <=> stearoyl-CoA(4-) [endoplasmic reticulum]

27. malonyl-CoA transport (UF02992_TCR)
   malonyl-CoA(5-) [cytosol] <=> malonyl-CoA(5-) [endoplasmic reticulum]

28. cis-aconitate(3-) transport (UF02994_TCM)
   cis-aconitate(3-) [cytosol] <=> cis-aconitate(3-) [mitochondrion]

29. dethiobiotin(1-) transport (UF02996_TCM)
   dethiobiotin(1-) [cytosol] <=> dethiobiotin(1-) [mitochondrion]

30. 5'-deoxyadenosine transport (UF02998_TCM)
   5'-deoxyadenosine [cytosol] <=> 5'-deoxyadenosine [mitochondrion]

31. S-adenosyl-4-methylthio-2-oxobutanoate export (UF03002_TCE)
   S-adenosyl-4-methylthio-2-oxobutanoate [cytosol] <=> S-adenosyl-4-methylthio-2-oxobutanoate [extracellular]

32. 9xi-episterol transport (UF03006_TCL)
   9xi-episterol [lipid particle] <=> 9xi-episterol [cytosol]

33. 9xi-episteroll transport (UF03006_TCR)
   9xi-episterol [cytosol] <=> 9xi-episterol [endoplasmic reticulum]

34. 9xi-episterol export_0_1_1_1_1_0_1_1_1_1_0_1_1_1_1_0_1_1_1_1_0_1_1_1_1 (UF03006_TCE)
   9xi-episterol [extracellular] <=> 9xi-episterol [cytosol]

35. ergosterol transport (UF03007_TCL)
   ergosterol [lipid particle] <=> ergosterol [cytosol]

36. ergosterol transport (UF03007_TCR)
   ergosterol [cytosol] <=> ergosterol [endoplasmic reticulum]

37. Ergosterol export (UF03007_TCE)
   ergosterol [extracellular] <=> ergosterol [cytosol]

38. Lanosterol transport (UF03008_TCL)
   lanosterol [lipid particle] <=> lanosterol [cytosol]

39. lanosterol transport (UF03008_TCR)
   lanosterol [cytosol] <=> lanosterol [endoplasmic reticulum]

40. Lanosterol export (UF03008_TCE)
   lanosterol [extracellular] <=> lanosterol [cytosol]

41. fecosterol transport (UF03010_TCL)
   fecosterol [lipid particle] <=> fecosterol [cytosol]

42. fecosterol transport (UF03010_TCR)
   fecosterol [cytosol] <=> fecosterol [endoplasmic reticulum]

43. zymosterol ester transport (UF03011_TCL)
   zymosterol ester [lipid particle] <=> zymosterol ester [cytosol]

44. zymosterol ester transport (UF03011_TCR)
   zymosterol ester [cytosol] <=> zymosterol ester [endoplasmic reticulum]

45. zymosterol ester export_0_1_1_1_1_0_1_1_1_1_0_1_1_1_1_0_1_1_1_1_0_1_1_1_1 (UF03011_TCE)
   zymosterol ester [extracellular] <=> zymosterol ester [cytosol]

46. ergosterol ester transport (UF03012_TCL)
   ergosteryl ester [lipid particle] <=> ergosterol ester [cytosol]

47. ergosterol ester transport (UF03012_TCR)
   ergosterol ester [cytosol] <=> ergosteryl ester [endoplasmic reticulum]

48. ergosterol ester export_0_0_0_1_0_0_0_0_1_0_0_0_0_1_0_0_0_0_1_0_0_0_0_1_0 (UF03012_TCE)
   ergosterol ester [extracellular] <=> ergosterol ester [cytosol]

49. episterol ester transport (UF03013_TCL)
   episterol ester [lipid particle] <=> episterol ester [cytosol]

50. episterol ester transport (UF03013_TCR)
   episterol ester [cytosol] <=> episterol ester [endoplasmic reticulum]

51. fecosterol ester transport (UF03014_TCL)
   fecosterol ester [lipid particle] <=> fecosterol ester [cytosol]

52. fecosterol ester transport (UF03014_TCR)
   fecosterol ester [cytosol] <=> fecosterol ester [endoplasmic reticulum]

53. lanosterol ester transport (UF03015_TCL)
   lanosteryl ester [lipid particle] <=> lanosterol ester [cytosol]

54. lanosterol ester transport (UF03015_TCR)
   lanosterol ester [cytosol] <=> lanosteryl ester [endoplasmic reticulum]

55. siroheme export (UF03017_TCE)
   siroheme(8-) [cytosol] <=> siroheme(8-) [extracellular]

56. ferricytochrome c transport (UF03019_TCM)
   ferricytochrome c [cytosol] <=> ferricytochrome c [mitochondrion]

57. ferrocytochrome c transport (UF03021_TCM)
   ferrocytochrome c [cytosol] <=> ferrocytochrome c [mitochondrion]

58. octanoate transport (UF03028_TCX)
   octanoate [cytosol] <=> octanoate [peroxisome]

59. folate transport (UF03032_TCM)
   folate(2-) [cytosol] <=> folate(2-) [mitochondrion]

60. neurosporaxanthin export (UF03036_TCE)
   neurosporaxanthin [cytosol] <=> neurosporaxanthin [extracellular]

61. pseudouridine export (UF03041_TCE)
   pseudouridine [cytosol] <=> pseudouridine [extracellular]

62. 3-methyl-2-butenal export (UF03043_TCE)
   3-methyl-2-butenal [cytosol] <=> 3-methyl-2-butenal [extracellular]

63. phytosphingosine(1+) export (UF03056_TCE)
   phytosphingosine(1+) [cytosol] <=> phytosphingosine(1+) [extracellular]

64. fatty acid transport (UF03061_TCL)
   fatty acid [lipid particle] <=> fatty acid [cytosol]

65. Fatty acid transport_0_0_0_0_0_0_0_0_0_0_1_1_1_1_1_1_1_1_1_1_0_0_0_0_0 (UF03061_TCM)
   fatty acid [cytosol] <=> fatty acid [mitochondrion]

66. acyl-CoA transport (UF03062_TCR)
   acyl-CoA [cytosol] <=> acyl-CoA [endoplasmic reticulum]

67. oxaloacetate(2-) transport (UF03065_TCX)
   oxaloacetate(2-) [cytosol] <=> oxaloacetate(2-) [peroxisome]

68. acyl-CoA transport to peroxisome (UF03077_TCX)
   hexacosanoyl-CoA [cytosol] + ATP(4-) [cytosol] + 2 H2O [cytosol] => cerotate [peroxisome] + ADP(3-) [cytosol] + coenzyme A(4-) [peroxisome] + phosphate [cytosol] + 2 H+ [cytosol]

69. coenzyme A(4-) transport (UF03228_TCX)
   coenzyme A(4-) [cytosol] <=> coenzyme A(4-) [peroxisome]

70. acyl-CoA transport to peroxisome (UF03091_TCM)
   (9Z,12Z,15Z)-alpha-linolenoyl-CoA [cytosol] + ATP(4-) [cytosol] + 2 H2O [cytosol] => (9Z,12Z,15Z)-alpha-linolenate [mitochondrion] + ADP(3-) [cytosol] + coenzyme A(4-) [mitochondrion] + phosphate [cytosol] + H+ [cytosol]

71. acyl-CoA transport to peroxisome (UF03096_TCM)
   (9Z)-palmitoleoyl-CoA [cytosol] + ATP(4-) [cytosol] + 2 H2O [cytosol] => (9Z)-hexadecenoate [mitochondrion] + ADP(3-) [cytosol] + coenzyme A(4-) [mitochondrion] + phosphate [cytosol] + 2 H+ [cytosol]

72. acyl-CoA transport to peroxisome (UF03096_TCX)
   (9Z)-palmitoleoyl-CoA [cytosol] + ATP(4-) [cytosol] + 2 H2O [cytosol] => (9Z)-hexadecenoate [peroxisome] + ADP(3-) [cytosol] + coenzyme A(4-) [peroxisome] + phosphate [cytosol] + 2 H+ [cytosol]

73. acyl-CoA transport to peroxisome (UF03098_TCM)
   ATP(4-) [cytosol] + stearoyl-CoA(4-) [cytosol] + 2 H2O [cytosol] => stearate [mitochondrion] + ADP(3-) [cytosol] + coenzyme A(4-) [mitochondrion] + phosphate [cytosol] + 2 H+ [cytosol]

74. 10-formyltetrahydrofolate(2-) transport (UF03102_TCM)
   10-formyltetrahydrofolate(2-) [mitochondrion] <=> 10-formyltetrahydrofolate(2-) [cytosol]

75. meso-butane-2.3-diol export (UF03104_TCE)
   meso-butane-2,3-diol [cytosol] <=> meso-butane-2,3-diol [extracellular]

76. 2-dehydropantoate transport (UF03106_TCM)
   2-dehydropantoate [cytosol] <=> 2-dehydropantoate [mitochondrion]

77. 2-Oxobutanoate export (UF03114_TCE)
   2-oxobutanoate [cytosol] <=> 2-oxobutanoate [extracellular]

78. 2-Oxobutanoate transport (UF03114_TCM)
   2-oxobutanoate [cytosol] <=> 2-oxobutanoate [mitochondrion]

79. 2-oxoadipate(2-) transport_1_1_1_1_1_1_1_1_1_1_1_0_0_0_0_1_0_0_0_0_1_0_0_0_0 (UF03115_TCM)
   2-oxoadipate(2-) [mitochondrion] => 2-oxoadipate(2-) [cytosol]

80. 2-oxoglutarate(2-)/2-oxoadipate(2-) transport_1_0_0_0_0 (UF03116_TCM)
   2-oxoadipate(2-) [mitochondrion] + 2-oxoglutarate [cytosol] <=> 2-oxoadipate(2-) [cytosol] + 2-oxoglutarate [mitochondrion]

81. 2-oxoglutarate(2-)/(S)-malate(2-) transport (UF03172_TCM)
   2-oxoglutarate [cytosol] + (S)-malate [mitochondrion] <=> 2-oxoglutarate [mitochondrion] + (S)-malate [cytosol]

82. (S)-malate(2-)/citrate(3-) transport (UF03220_TCM)
   citrate(3-) [cytosol] + (S)-malate [mitochondrion] <=> citrate(3-) [mitochondrion] + (S)-malate [cytosol]

83. 2-oxoglutarate(2-) transport (UF03171_TCM)
   2-oxoglutarate [cytosol] + citrate(3-) [mitochondrion] => 2-oxoglutarate [mitochondrion] + citrate(3-) [cytosol]

84. citrate/isocitric acid transport (UF03222_TCM)
   citrate(3-) [cytosol] + isocitric acid [mitochondrion] <=> isocitric acid [cytosol] + citrate(3-) [mitochondrion]

85. isocitric acid export (UF03334_TCE)
   H+ [extracellular] + isocitric acid [extracellular] <=> H+ [cytosol] + isocitric acid [cytosol]

86. citrate(3-) export_0_1_1_1_1_0_1_1_1_1_0_1_1_1_1_0_1_1_1_1_0_1_1_1_1 (UF03219_TCE)
   citrate(3-) [extracellular] + H+ [extracellular] <=> citrate(3-) [cytosol] + H+ [cytosol]

87. (S)-malate(2-) transport (UF03242_TCM)
   (S)-malate [cytosol] + succinate(2-) [mitochondrion] <=> (S)-malate [mitochondrion] + succinate(2-) [cytosol]

88. succinate(2-) transport (1.3.99.1) (UF03466_TCM)
   fumarate(2-) [mitochondrion] + succinate(2-) [cytosol] <=> fumarate(2-) [cytosol] + succinate(2-) [mitochondrion]

89. fumarate(2-) export (UF03278_TCE)
   fumarate(2-) [extracellular] + 2 H+ [extracellular] <=> fumarate(2-) [cytosol] + 2 H+ [cytosol]

90. succinate(2-) export (UF03464_TCE)
   2 H+ [extracellular] + succinate(2-) [extracellular] <=> 2 H+ [cytosol] + succinate(2-) [cytosol]

91. succinate(2-) transport_1_0_0_0_0_1_1_1_1_1_1_1_1_1_1_1_1_1_1_1_1_0_0_0_0 (UF03465_TCM)
   phosphate [mitochondrion] + succinate(2-) [cytosol] => phosphate [cytosol] + succinate(2-) [mitochondrion]

92. (S)-malate(2-) transport (UF03354_TCM)
   (S)-malate [cytosol] + phosphate [mitochondrion] => (S)-malate [mitochondrion] + phosphate [cytosol]

93. (S)-malate export (UF03510_TCE)
   (S)-malate [cytosol] => (S)-malate [extracellular]

94. 3-Methyl-2-oxobutanoate transport (UF03129_TCM)
   3-methyl-2-oxobutanoate [mitochondrion] => 3-methyl-2-oxobutanoate [cytosol]

95. 3-(methylthio)propionate export (UF03133_TCE)
   H+ [cytosol] + 3-(methylthio)propionate [cytosol] <=> H+ [extracellular] + 3-(methylthio)propionate [extracellular]

96. (4-hydroxyphenyl)acetaldehyde export (UF03143_TCE)
   (4-hydroxyphenyl)acetaldehyde [cytosol] <=> (4-hydroxyphenyl)acetaldehyde [extracellular]

97. 5S.8R-DiHODE export (UF03146_TCE)
   5S,8R-DiHODE [cytosol] <=> 5S,8R-DiHODE [extracellular]

98. 5-amino-4-oxopentanoate transport (UF03147_TCM)
   5-amino-4-oxopentanoate [cytosol] <=> 5-amino-4-oxopentanoate [mitochondrion]

99. N-Acetyl-D-glucosamine export (UF03158_TCE)
   N-acetyl-D-glucosamine [extracellular] <=> N-acetyl-D-glucosamine [cytosol]

100. D-Galactosyl-(1->3)-1D-myo-inositol export (UF03168_TCE)
   alpha-D-galactosyl-(1->3)-1D-myo-inositol [cytosol] <=> alpha-D-galactosyl-(1->3)-1D-myo-inositol [extracellular]

101. S-adenosyl-L-homocysteine zwitterion transport (UF03170_TCM)
   S-adenosyl-L-homocysteine zwitterion [cytosol] <=> S-adenosyl-L-homocysteine zwitterion [mitochondrion]

102. transport (UF03200_TCX)
   AMP(2-) [peroxisome] + ATP(4-) [cytosol] <=> AMP(2-) [cytosol] + ATP(4-) [peroxisome]

103. Galactosylglycerol export (UF03203_TCE)
   3-beta-D-galactosyl-sn-glycerol [cytosol] <=> 3-beta-D-galactosyl-sn-glycerol [extracellular]

104. (R.R)-butane-2.3-diol export (UF03204_TCE)
   (R,R)-butane-2,3-diol [cytosol] <=> (R,R)-butane-2,3-diol [extracellular]

105. carbon dioxide export (UF03227_TCE)
   CO2 [extracellular] <=> CO2 [cytosol]

106. carbon dioxide transport (UF03227_TCM)
   CO2 [cytosol] <=> CO2 [mitochondrion]

107. carbon dioxide transport (UF03227_TCN)
   CO2 [nucleus] <=> CO2 [cytosol]

108. carbon dioxide transport (UF03227_TCR)
   CO2 [cytosol] <=> CO2 [endoplasmic reticulum]

109. carbon dioxide transport (UF03227_TCX)
   CO2 [cytosol] <=> CO2 [peroxisome]

110. coenzyme A(4-) transport (UF03228_TCR)
   coenzyme A(4-) [cytosol] <=> coenzyme A(4-) [endoplasmic reticulum]

111. ent-Kaurene export (UF03254_TCE)
   ent-kaurene [cytosol] <=> ent-kaurene [extracellular]

112. Epimelibiose export (UF03255_TCE)
   epimelibiose [cytosol] <=> epimelibiose [extracellular]

113. ethylene glycol export (UF03262_TCE)
   ethylene glycol [extracellular] <=> ethylene glycol [cytosol]

114. Ethanol export (UF03263_TCE)
   ethanol [cytosol] <=> ethanol [extracellular]

115. iron(2+) export (UF03267_TCE)
   iron(2+) [extracellular] + 2 H+ [extracellular] <=> iron(2+) [cytosol] + 2 H+ [cytosol]

116. iron(2+) transport (UF03268_TCM)
   iron(2+) [cytosol] <=> iron(2+) [mitochondrion]

117. 2-trans.6-trans-farnesyl diphosphate(3-) transport (UF03273_TCM)
   2-trans,6-trans-farnesyl diphosphate(3-) [cytosol] <=> 2-trans,6-trans-farnesyl diphosphate(3-) [mitochondrion]

118. 2-trans.6-trans-farnesyl diphosphate(3-) transport (UF03273_TCR)
   2-trans,6-trans-farnesyl diphosphate(3-) [cytosol] <=> 2-trans,6-trans-farnesyl diphosphate(3-) [endoplasmic reticulum]

119. D-Fructose export (UF03275_TCE)
   D-fructose [extracellular] <=> D-fructose [cytosol]

120. D-Fructose export (UF03276_TCE)
   D-fructose [extracellular] + H+ [extracellular] <=> D-fructose [cytosol] + H+ [cytosol]

121. D-glucose export (UF03288_TCE)
   alpha-D-glucose [extracellular] <=> alpha-D-glucose [cytosol]

122. D-glucopyranuronate export (UF03289_TCE)
   D-glucopyranuronate [extracellular] <=> D-glucopyranuronate [cytosol]

123. Glyoxylate transport (UF03295_TCM)
   glyoxylate [cytosol] <=> glyoxylate [mitochondrion]

124. Glyoxylate transport (UF03295_TCX)
   glyoxylate [cytosol] <=> glyoxylate [peroxisome]

125. Glycine betaine export (UF03296_TCE)
   glycine betaine [extracellular] + H+ [extracellular] <=> glycine betaine [cytosol] + H+ [cytosol]

126. sn-glycerol 3-phosphate(2-) transport (UF03297_TCM)
   sn-glycerol 3-phosphate(2-) [cytosol] => sn-glycerol 3-phosphate(2-) [mitochondrion]

127. glycolate(1-) export (UF03298_TCE)
   glycolate(1-) [extracellular] + H+ [extracellular] <=> glycolate(1-) [cytosol] + H+ [cytosol]

128. Reduced glutathione export (UF03309_TCE)
   reduced glutathione [extracellular] <=> reduced glutathione [cytosol]

129. Reduced glutathione transport (UF03309_TCX)
   reduced glutathione [peroxisome] <=> reduced glutathione [cytosol]

130. water export (UF03314_TCE)
   H2O [extracellular] <=> H2O [cytosol]

131. water transport (UF03314_TCL)
   H2O [lipid particle] <=> H2O [cytosol]

132. water transport (UF03314_TCM)
   H2O [cytosol] <=> H2O [mitochondrion]

133. water transport (UF03314_TCN)
   H2O [nucleus] <=> H2O [cytosol]

134. water transport (UF03314_TCR)
   H2O [cytosol] <=> H2O [endoplasmic reticulum]

135. Hydrogen sulfide transport (UF03315_TCM)
   hydrogen sulfide [cytosol] <=> hydrogen sulfide [mitochondrion]

136. (2R)-homocitrate(3-) transport (UF03316_TCM)
   (2R)-homocitrate(3-) [cytosol] => (2R)-homocitrate(3-) [mitochondrion]

137. Homogentisate export (UF03318_TCE)
   homogentisate [cytosol] <=> homogentisate [extracellular]

138. S-(hydroxymethyl)glutathione(1-) transport (UF03322_TCX)
   S-(hydroxymethyl)glutathione(1-) [peroxisome] <=> S-(hydroxymethyl)glutathione(1-) [cytosol]

139. 3-(indol-3-yl)pyruvate export (UF03342_TCE)
   3-(indol-3-yl)pyruvate [extracellular] <=> 3-(indol-3-yl)pyruvate [cytosol]

140. isopentenyl diphosphate(3-) transport (UF03345_TCM)
   isopentenyl diphosphate [cytosol] <=> isopentenyl diphosphate [mitochondrion]

141. itaconate(2-) export (UF03346_TCE)
   itaconate(2-) [cytosol] <=> itaconate(2-) [extracellular]

142. kynurenate export (UF03347_TCE)
   kynurenate [extracellular] <=> kynurenate [cytosol]

143. D-Mannose export (UF03359_TCE)
   D-mannose [extracellular] <=> D-mannose [cytosol]

144. D-Mannose export (UF03360_TCE)
   H+ [extracellular] + D-mannose [extracellular] <=> H+ [cytosol] + D-mannose [cytosol]

145. Melibiitol export (UF03361_TCE)
   melibiitol [cytosol] <=> melibiitol [extracellular]

146. Ammonium export (UF03376_TCE)
   ammonium [extracellular] <=> ammonium [cytosol]

147. Ammonium transport (UF03376_TCM)
   ammonium [cytosol] <=> ammonium [mitochondrion]

148. NMN(-) export_1_1_1_1_1_0_1_1_1_1_0_1_1_1_1_0_1_1_1_1_0_1_1_1_1 (UF03377_TCE)
   H+ [extracellular] + NMN(-) [extracellular] <=> H+ [cytosol] + NMN(-) [cytosol]

149. dioxygen export (UF03382_TCE)
   dioxygen [extracellular] <=> dioxygen [cytosol]

150. dioxygen transport (UF03382_TCM)
   dioxygen [cytosol] <=> dioxygen [mitochondrion]

151. dioxygen transport (UF03382_TCR)
   dioxygen [cytosol] <=> dioxygen [endoplasmic reticulum]

152. methylsterol monooxygenase (1.14.18.9) (UF00426_CR)
   4alpha-hydroxymethyl-5alpha-cholesta-8,24-dien-3beta-ol [endoplasmic reticulum] + 2 ferrocytochrome b5 [cytosol] + 2 H+ [endoplasmic reticulum] + dioxygen [endoplasmic reticulum] => 4alpha-formyl-5alpha-cholesta-8,24-dien-3beta-ol [endoplasmic reticulum] + 2 ferricytochrome b5 [cytosol] + 2 H2O [endoplasmic reticulum]
   Genes: XP_007703391.1

153. methylsterol monooxygenase (1.14.18.9) (UF00430_CR)
   4alpha-formyl-5alpha-cholesta-8,24-dien-3beta-ol [endoplasmic reticulum] + 2 ferrocytochrome b5 [cytosol] + H+ [endoplasmic reticulum] + dioxygen [endoplasmic reticulum] => 2 ferricytochrome b5 [cytosol] + H2O [endoplasmic reticulum] + 4alpha-carboxy-5alpha-cholesta-8,24-dien-3beta-ol [endoplasmic reticulum]
   Genes: XP_007703391.1

154. methylsterol monooxygenase (1.14.18.9) (UF00427_CR)
   4alpha-methylzymosterol [endoplasmic reticulum] + 2 ferrocytochrome b5 [cytosol] + 2 H+ [endoplasmic reticulum] + dioxygen [endoplasmic reticulum] => 4alpha-hydroxymethyl-5alpha-cholesta-8,24-dien-3beta-ol [endoplasmic reticulum] + 2 ferricytochrome b5 [cytosol] + H2O [endoplasmic reticulum]
   Genes: XP_007703391.1

155. methylsterol monooxygenase (1.14.18.9) (UF00429_CR)
   4alpha-formyl-4beta-methyl-5alpha-cholesta-8,24-dien-3beta-ol [endoplasmic reticulum] + 2 ferrocytochrome b5 [cytosol] + H+ [endoplasmic reticulum] + dioxygen [endoplasmic reticulum] => 4beta-methylzymosterol-4alpha-carboxylate [endoplasmic reticulum] + 2 ferricytochrome b5 [cytosol] + H2O [endoplasmic reticulum]
   Genes: XP_007703391.1

156. methylsterol monooxygenase (1.14.18.9) (UF00431_CR)
   4alpha-hydroxymethyl-4beta-methyl-5alpha-cholesta-8,24-dien-3beta-ol [endoplasmic reticulum] + 2 ferrocytochrome b5 [cytosol] + 2 H+ [endoplasmic reticulum] + dioxygen [endoplasmic reticulum] => 4alpha-formyl-4beta-methyl-5alpha-cholesta-8,24-dien-3beta-ol [endoplasmic reticulum] + 2 ferricytochrome b5 [cytosol] + 2 H2O [endoplasmic reticulum]
   Genes: XP_007703391.1

157. dioxygen transport (UF03382_TCX)
   dioxygen [cytosol] <=> dioxygen [peroxisome]

158. oxaloacetate(2-) transport (UF03384_TCM)
   H+ [cytosol] + oxaloacetate(2-) [cytosol] <=> H+ [mitochondrion] + oxaloacetate(2-) [mitochondrion]

159. L-ornithinium(1+) transport (UF03387_TCM)
   H+ [cytosol] + L-ornithinium(1+) [mitochondrion] <=> H+ [mitochondrion] + L-ornithinium(1+) [cytosol]

160. L-ornithinium(1+) export_0_1_1_1_1_0_1_1_1_1_0_1_1_1_1_0_1_1_1_1_0_1_1_1_1 (UF03387_TCE)
   L-ornithinium(1+) [extracellular] + H+ [extracellular] <=> H+ [cytosol] + L-ornithinium(1+) [cytosol]

161. Phenylacetaldehyde export (UF03390_TCE)
   phenylacetaldehyde [cytosol] <=> phenylacetaldehyde [extracellular]

162. D-pantetheine 4'-phosphate(2-) transport (UF03393_TCM)
   D-pantetheine 4'-phosphate(2-) [cytosol] <=> D-pantetheine 4'-phosphate(2-) [mitochondrion]

163. phosphatidate(2-) transport (UF03396_TCM)
   phosphatidate [cytosol] <=> phosphatidate [mitochondrion]

164. tetrahydropteroyltri-L-glutamate(4-) transport (UF03401_TCE)
   tetrahydropteroyltri-L-glutamate(4-) [cytosol] <=> tetrahydropteroyltri-L-glutamate(4-) [extracellular]

165. Picolinic acid export_1_1_1_1_1_0_0_0_0_0_0_0_0_0_0_0_0_0_0_0_0_0_0_0_0 (UF03413_TCE)
   picolinic acid [cytosol] <=> picolinic acid [extracellular]

166. hydrogenphosphate export (UF03416_TCE)
   H+ [extracellular] + phosphate [extracellular] <=> H+ [cytosol] + phosphate [cytosol]

167. hydrogenphosphate transport (UF03416_TCM)
   H+ [cytosol] + phosphate [cytosol] <=> H+ [mitochondrion] + phosphate [mitochondrion]

168. hydrogenphosphate transport (UF03416_TCR)
   H+ [cytosol] + phosphate [cytosol] <=> H+ [endoplasmic reticulum] + phosphate [endoplasmic reticulum]

169. propionate export (UF03419_TCE)
   H+ [extracellular] + propionate [cytosol] <=> H+ [cytosol] + propionate [extracellular]

170. propionate export (UF03420_TCE)
   propionate [cytosol] <=> propionate [extracellular]

171. propionate transport (UF03419_TCM)
   H+ [cytosol] + propionate [cytosol] <=> H+ [mitochondrion] + propionate [mitochondrion]

172. propionate transport (UF03420_TCM)
   propionate [cytosol] <=> propionate [mitochondrion]

173. protoporphyrinogen(2-) transport (UF03422_TCM)
   protoporphyrinogen(2-) [cytosol] <=> protoporphyrinogen(2-) [mitochondrion]

174. 3-sn-phosphatidyl-L-serine(1-) transport (UF03425_TCM)
   H+ [cytosol] + 3-sn-phosphatidyl-L-serine(1-) [cytosol] <=> H+ [mitochondrion] + 3-sn-phosphatidyl-L-serine(1-) [mitochondrion]

175. Pyruvate transport (UF03432_TCM)
   H+ [cytosol] + pyruvate [cytosol] <=> H+ [mitochondrion] + pyruvate [mitochondrion]

176. Pyruvate transport (UF03432_TCX)
   H+ [cytosol] + pyruvate [cytosol] <=> H+ [peroxisome] + pyruvate [peroxisome]

177. (-)-quinate export (UF03433_TCE)
   (-)-quinate [extracellular] <=> (-)-quinate [cytosol]

178. D-ribitol export (UF03436_TCE)
   D-ribitol [extracellular] <=> D-ribitol [cytosol]

179. D-ribitol export (UF03437_TCE)
   H+ [extracellular] + D-ribitol [extracellular] <=> H+ [cytosol] + D-ribitol [cytosol]

180. NADP(3-) transport (UF03439_TCR)
   NADP(3-) [cytosol] <=> NADP(3-) [endoplasmic reticulum]

181. NADPH(4-) transport (UF03441_TCR)
   NADPH(4-) [cytosol] <=> NADPH(4-) [endoplasmic reticulum]

182. D-sorbitol export (UF03452_TCE)
   H+ [extracellular] + D-sorbitol [extracellular] <=> H+ [cytosol] + D-sorbitol [cytosol]

183. D-sorbitol export (UF03451_TCE)
   D-sorbitol [extracellular] <=> D-sorbitol [cytosol]

184. Sulfate export (UF03456_TCE)
   sulfate [extracellular] <=> sulfate [cytosol]

185. L-sorbopyranose export (UF03462_TCE)
   L-sorbopyranose [extracellular] <=> L-sorbopyranose [cytosol]

186. L-sorbopyranose export (UF03463_TCE)
   H+ [extracellular] + L-sorbopyranose [extracellular] <=> H+ [cytosol] + L-sorbopyranose [cytosol]

187. hydrogen export (UF03474_TCE)
   H+ [cytosol] <=> H+ [extracellular]

188. hydrogen transport (UF03474_TCN)
   H+ [nucleus] <=> H+ [cytosol]

189. hydrogen transport (UF03474_TCR)
   H+ [cytosol] <=> H+ [endoplasmic reticulum]

190. (6S)-5.6.7.8-tetrahydrofolate(2-) transport (UF03475_TCM)
   (6S)-5,6,7,8-tetrahydrofolate [cytosol] <=> (6S)-5,6,7,8-tetrahydrofolate [mitochondrion]

191. alpha.alpha-trehalose export (UF03483_TCE)
   H+ [extracellular] + alpha,alpha-trehalose [extracellular] <=> H+ [cytosol] + alpha,alpha-trehalose [cytosol]

192. alpha.alpha-trehalose export (UF03484_TCE)
   alpha,alpha-trehalose [extracellular] <=> alpha,alpha-trehalose [cytosol]

193. urate export (UF03491_TCE)
   Urate C5H4N4O3 [cytosol] <=> Urate C5H4N4O3 [extracellular]

194. Xanthosine export (UF03502_TCE)
   H+ [extracellular] + xanthosine [extracellular] <=> H+ [cytosol] + xanthosine [cytosol]

195. zymosterol transport (UF03507_TCL)
   zymosterol [lipid particle] <=> zymosterol [cytosol]

196. zymosterol transport (UF03507_TCR)
   zymosterol [endoplasmic reticulum] <=> zymosterol [cytosol]

197. zymosterol export (UF03507_TCE)
   zymosterol [extracellular] <=> zymosterol [cytosol]

198. 2-Deoxy-D-ribose 5-phosphate export (UF03508_TCE)
   2-deoxy-D-ribose 5-phosphate [cytosol] => 2-deoxy-D-ribose 5-phosphate [extracellular]

199. choline phosphate(1-) export (UF03520_TCE)
   choline phosphate(1-) [cytosol] => choline phosphate(1-) [extracellular]

200. diphosphate(3-) transport (UF03526_TCX)
   diphosphate(3-) [peroxisome] <=> diphosphate(3-) [cytosol]

201. diphosphate(3-) export (UF03526_TCE)
   diphosphate(3-) [cytosol] => diphosphate(3-) [extracellular]

202. ergosta-5.7.22.24(28)-tetraen-3beta-ol transport (UF03527_TCR)
   ergosta-5,7,22,24(28)-tetraen-3beta-ol [cytosol] => ergosta-5,7,22,24(28)-tetraen-3beta-ol [endoplasmic reticulum]

203. hexadecanal export (UF03528_TCE)
   hexadecanal [cytosol] => hexadecanal [extracellular]

204. N-acetyl-L-glutamate(2-) transport (UF03533_TCM)
   N-acetyl-L-glutamate(2-) [mitochondrion] => N-acetyl-L-glutamate(2-) [cytosol]

205. N-acetyl-L-glutamate(2-) export (UF03533_TCE)
   N-acetyl-L-glutamate(2-) [cytosol] => N-acetyl-L-glutamate(2-) [extracellular]

206. cholesterol ester transport (UF03567_TCL)
   cholesterol ester [lipid particle] <=> cholesterol ester [cytosol]

207. Cholesterol ester export (UF03214_TCE)
   cholesterol ester [cytosol] <=> cholesterol ester [extracellular]

208. cholesterol transport (UF03568_TCL)
   cholesterol [lipid particle] <=> cholesterol [cytosol]

209. Cholesterol export (UF03215_TCE)
   cholesterol [cytosol] <=> cholesterol [extracellular]

210. Cholesterol transport (UF03215_TCR)
   cholesterol [cytosol] <=> cholesterol [endoplasmic reticulum]

211. nonanoate export (UF02959_TCE)
   nonanoate [cytosol] <=> nonanoate [extracellular]

212. nonanoate transport (UF02959_TCX)
   nonanoate [cytosol] <=> nonanoate [peroxisome]

213. (9Z)-hexadecenoate export (UF02972_TCE)
   (9Z)-hexadecenoate [cytosol] <=> (9Z)-hexadecenoate [extracellular]

214. behenate export (UF02974_TCE)
   behenate [cytosol] <=> behenate [extracellular]

215. arachidate export (UF02975_TCE)
   arachidate [cytosol] <=> arachidate [extracellular]

216. decanoate export (UF02976_TCE)
   decanoate [cytosol] <=> decanoate [extracellular]

217. dodecanoate export (UF02977_TCE)
   dodecanoate [cytosol] <=> dodecanoate [extracellular]

218. hexadecanoate export (UF02978_TCE)
   palmitate [cytosol] <=> palmitate [extracellular]

219. myristoleate export (UF02979_TCE)
   (9Z)-myristoleate [cytosol] <=> (9Z)-myristoleate [extracellular]

220. octadecanoate export_1_1_1_0_1_1_1_1_0_1_1_1_1_0_1_1_1_1_0_1_1_1_1_0_1 (UF02980_TCE)
   stearate [cytosol] <=> stearate [extracellular]

221. tetradecanoate export (UF02982_TCE)
   tetradecanoate [cytosol] <=> tetradecanoate [extracellular]

222. heptadecanoate export (UF02983_TCE)
   heptadecanoate [cytosol] <=> heptadecanoate [extracellular]

223. (10E)-heptadecenoate export (UF02984_TCE)
   (10E)-heptadecenoate [cytosol] <=> (10E)-heptadecenoate [extracellular]

224. heptanoate export (UF02987_TCE)
   heptanoate [cytosol] <=> heptanoate [extracellular]

225. heptanoate transport (UF02987_TCX)
   heptanoate [cytosol] <=> heptanoate [peroxisome]

226. Lycopene export (UF03024_TCE)
   lycopene [cytosol] <=> lycopene [extracellular]

227. octanoate export (UF03028_TCE)
   octanoate [cytosol] <=> octanoate [extracellular]

228. dihydrofolate(2-) transport (UF03030_TCM)
   dihydrofolate(2-) [cytosol] <=> dihydrofolate(2-) [mitochondrion]

229. folate export (UF03032_TCE)
   folate(2-) [cytosol] <=> folate(2-) [extracellular]

230. 2.5-furandimethanol export (UF03037_TCE)
   2,5-furandimethanol [cytosol] <=> 2,5-furandimethanol [extracellular]

231. guaiacol export (UF03044_TCE)
   guaiacol [cytosol] <=> guaiacol [extracellular]

232. 4-Vinylguaiacol export (UF03048_TCE)
   4-vinylguaiacol [cytosol] <=> 4-vinylguaiacol [extracellular]

233. putrescine export (UF03060_TCE)
   putrescine [cytosol] <=> putrescine [extracellular]